# Chromatin organisation > nucleosome remodeling > CHD chromatin remodeling activities

Organism: Amborella trichopoda
Source: MapMan bin assignment (PLAZA 5.0)

Chromatin organisation > nucleosome remodeling > CHD chromatin remodeling activities > CHD1-type chromatin remodeling factor (CHR5) (1):
- ATR0721G152

Chromatin organisation > nucleosome remodeling > CHD chromatin remodeling activities > CHD3-type chromatin remodeling factor (PKL/PKR) (2):
ATR0697G167 ATR1153G016

Identifier: 12.4.7
Parent bin: Chromatin organisation > nucleosome remodeling
Child terms with annotated genes: Chromatin organisation > nucleosome remodeling > CHD chromatin remodeling activities > CHD1-type chromatin remodeling factor (CHR5) (1); Chromatin organisation > nucleosome remodeling > CHD chromatin remodeling activities > CHD3-type chromatin remodeling factor (PKL/PKR) (2)
